Organism: Candidatus Desulforudis audaxviator MP104C, genome GCF_000018425.1 (Clostridia); 2 of 5 orthologous groups of one pathway present.

- XapA, Purine nucleoside phosphorylase (COG0005; EC 2.4.2.1): DAUD_RS03275 (WP_012301769.1, 292 aa)
  (1) a purine D-ribonucleoside + phosphate = a purine nucleobase + alpha-D-ribose 1-phosphate. (2) a purine 2'-deoxy-D-ribonucleoside + phosphate = a purine nucleobase + 2-deoxy-alpha-D-ribose 1-phosphate
- HptA, Hypoxanthine-guanine phosphoribosyltransferase (COG0634; EC 2.4.2.8): DAUD_RS08310 (WP_012302719.1, 190 aa)
  IMP + diphosphate = hypoxanthine + 5-phospho-alpha-D-ribose 1-diphosphate
Not found in this genome: DeoD (COG0813), Apt (COG0503), Hpt1 (COG2236)

Pathway or system: Purine salvage.
